# Longevity regulating pathway - multiple species - Torulaspora globosa
KEGG pathway tgb04213
Organism: Torulaspora globosa (Eukaryotes > Fungi > Ascomycetes > Saccharomycetes)
Projected from a reference pathway through KEGG orthologs, so not all of it need apply to this organism.
Class: Organismal Systems > Aging

Interactions and regulation (reference wiring, genes placed by orthology)
  Key: -> activation, -| inhibition, => induced expression, =| repressed expression, --- binding, -+- dissociation, ..> indirect effect, -/- lost interaction, ... state change.
  3',5'-Cyclic AMP -> HG536_0B03490 [PKA]/HG536_0E05320 [PKA]
  HG536_0H03440 [PRKAG] -| HG536_0G04590 [MTOR]/HG536_0A00710 [RAPTOR]
  HG536_0G02590 [GPR1] -> HG536_0D03450 [KRAS]
  HG536_0G02590 [GPR1] -> HG536_0C06470 [SCH9] (indirect effect)
  HG536_0D03450 [KRAS] -> HG536_0E04330 [adenylate cyclase]
  HG536_0E04330 [adenylate cyclase] -> 3',5'-Cyclic AMP
  HG536_0B03490 [PKA]/HG536_0E05320 [PKA] -| HG536_0G00880 [MSN2_4]; HG536_0B06680 [RIM15]
  HG536_0B06680 [RIM15] -> HG536_0G00880 [MSN2_4]
  HG536_0G00880 [MSN2_4] => HG536_0A06130 [SOD2]/HG536_0B03860 [SOD2]/HG536_0E00600 [SOD2]; HG536_0B01590 [katE]/HG536_0B01600 [katE]/HG536_0H01440 [katE]; HG536_0A06410 [clpB]/HG536_0D03750 [clpB]
  HG536_0C06470 [SCH9] -| HG536_0B06680 [RIM15]
  HG536_0G04590 [MTOR] -> HG536_0C06470 [SCH9] (phosphorylation)
  HG536_0D04820 [PNC1] -> HG536_0A06350 [SIR2] group (HG536_0A06350 [SIR2], HG536_0B06250 [SIR2], HG536_0C00590 [SIR2], HG536_0G02540 [SIR2]) (indirect effect)

Genes
  HG536_0D03450: uncharacterized protein [K07827]
  HG536_0B03490: uncharacterized protein [K04345; EC 2.7.11.11]
  HG536_0E05320: uncharacterized protein [K04345; EC 2.7.11.11]
  HG536_0A06130: uncharacterized protein [K04564; EC 1.15.1.1]
  HG536_0B03860: uncharacterized protein [K04564; EC 1.15.1.1]
  HG536_0E00600: uncharacterized protein [K04564; EC 1.15.1.1]
  HG536_0B01590: uncharacterized protein [K03781; EC 1.11.1.6]
  HG536_0B01600: uncharacterized protein [K03781; EC 1.11.1.6]
  HG536_0H01440: uncharacterized protein [K03781; EC 1.11.1.6]
  HG536_0A07670: uncharacterized protein [K08339]
  HG536_0H03440: uncharacterized protein [K07200]
  HG536_0G04590: uncharacterized protein [K07203; EC 2.7.11.1]
  HG536_0A00710: uncharacterized protein [K07204]
  HG536_0B03820: uncharacterized protein [K04565; EC 1.15.1.1]
  HG536_0B05720: uncharacterized protein [K03283]
  HG536_0D00590: uncharacterized protein [K03283]
  HG536_0D03720: uncharacterized protein [K03283]
  HG536_0E00280: uncharacterized protein [K06067; EC 3.5.1.98]
  HG536_0G02590: uncharacterized protein [K12762]
  HG536_0E04330: uncharacterized protein [K01768; EC 4.6.1.1]
  HG536_0G00880: uncharacterized protein [K09468]
  HG536_0B06680: uncharacterized protein [K12767; EC 2.7.11.36]
  HG536_0C06470: uncharacterized protein [K19800; EC 2.7.11.1]
  HG536_0A06410: uncharacterized protein [K03695]
  HG536_0D03750: uncharacterized protein [K03695]
  HG536_0D04820: uncharacterized protein [K01440; EC 3.5.1.19]
  HG536_0A06350: uncharacterized protein [K11121; EC 2.3.1.286]
  HG536_0B06250: uncharacterized protein [K11121; EC 2.3.1.286]
  HG536_0C00590: uncharacterized protein [K11121; EC 2.3.1.286]
  HG536_0G02540: uncharacterized protein [K11121; EC 2.3.1.286]
